Organism: Heliocybe sulcata. Proteins placed by automatic annotation (unreviewed entries).

Other members. Genes: OE88DRAFT_1703354 (A0A5C3MUK6)

Pathway: ergosterol biosynthesis (steroid metabolism) in Heliocybe sulcata.
